Organism: Brassica oleracea
Source: MapMan bin assignment (PLAZA 5.0)

Outer membrane TOM system (23):
BolC3t17368H, BolC2t06301H, BolC5t29012H, BolC6t35666H, BolC9t59555H, BolC2t10496H, BolC4t26621H, BolC5t33176H, BolC7t42286H, BolC3t19775H, BolC9t59634H, BolC9t54698H, BolC3t19664H, BolC5t31329H, BolC3t12937H, BolC1t04372H, BolC4t26468H, BolC9t54609H, BolC9t55525H, BolC7t43180H, BolC4t26463H, BolC7t43173H, BolC2t11441H

Outer membrane SAM insertion system (5):
BolC3t16730H, BolC5t34363H, BolC7t40740H, BolC9t54347H, BolC9t59885H

Inner membrane TIM system (27):
BolC1t05439H, BolC2t06072H, BolC2t09074H, BolC3t12687H, BolC3t13101H, BolC3t14700H, BolC3t14818H, BolC3t18778H, BolC3t21627H, BolC4t21974H, BolC4t22653H, BolC4t24915H, BolC4t28455H, BolC5t30298H, BolC6t36829H, BolC6t37768H, BolC6t39744H, BolC7t40497H, BolC8t49439H, BolC8t49643H, BolC8t49644H, BolC8t49645H, BolC8t50598H, BolC8t51036H, BolC9t52939H,
BolC9t54440H, BolC9t60105H

Inner membrane TIM22 insertion system (10):
BolC1t01961H BolC3t14332H BolC4t23660H BolC4t24450H BolC4t27387H BolC6t38400H BolC6t39948H BolC8t49484H BolC8t51892H BolC9t54821H

Inner membrane presequence-dependent insertion system (3):
BolC3t15411H, BolC3t18752H, BolC2t12241H

MapMan bin: Protein translocation > mitochondrion
Identifier: 23.2
Parent bin: Protein translocation
Child terms with annotated genes: Protein translocation > mitochondrion > outer mitochondrion membrane TOM translocation system (23); Protein translocation > mitochondrion > outer mitochondrion membrane SAM insertion system (5); Protein translocation > mitochondrion > inner mitochondrion membrane TIM translocation system (27); Protein translocation > mitochondrion > inner mitochondrion membrane TIM22 insertion system (10); Protein translocation > mitochondrion > inner mitochondrion membrane presequence-dependent insertion system (3)
